Organism: Nannocystis poenicansa FL3, genome GCF_026965555.1 (Myxococcota); 12 of 16 orthologous groups of one pathway present.

- RsmA, 16S rRNA A1518 and A1519 N6-dimethyltransferase RsmA/KsgA/DIM1 (COG0030; EC 2.1.1.182): O0S08_RS14595 (WP_269039740.1, 190 aa), O0S08_RS47995 (WP_269036279.1, 282 aa)
  adenosine(1518)/adenosine(1519) in 16S rRNA + 4 S-adenosyl-L-methionine = N(6)-dimethyladenosine(1518)/N(6)-dimethyladenosine(1519) in 16S rRNA + 4 S-adenosyl-L-homocysteine + 4 H(+)
- RsmB, 16S rRNA C967 or C1407 C5-methylase, RsmB/RsmF family (COG0144; EC 2.1.1.176): O0S08_RS49055 (WP_269036471.1, 442 aa)
  cytidine(967) in 16S rRNA + S-adenosyl-L-methionine = 5-methylcytidine(967) in 16S rRNA + S-adenosyl-L-homocysteine + H(+)
- RsmC, 16S rRNA G1207 or 23S rRNA G1835 methylase RsmC/RlmG (COG2813; EC 2.1.1.172;EC 2.1.1.174): O0S08_RS47800 (WP_269036243.1, 346 aa)
  guanosine(1207) in 16S rRNA + S-adenosyl-L-methionine = N(2)-methylguanosine(1207) in 16S rRNA + S-adenosyl-L-homocysteine + H(+); guanosine(1835) in 23S rRNA + S-adenosyl-L-methionine = N(2)-methylguanosine(1835) in 23S rRNA + S-adenosyl-L-homocysteine + H(+)
- RsmD, 16S rRNA G966 N2-methylase RsmD (COG0742; EC 2.1.1.171): O0S08_RS13045 (WP_269039431.1, 206 aa)
  guanosine(966) in 16S rRNA + S-adenosyl-L-methionine = N(2)-methylguanosine(966) in 16S rRNA + S-adenosyl-L-homocysteine + H(+)
- RsmE, 16S rRNA U1498 N3-methylase RsmE (COG1385; EC 2.1.1.193): O0S08_RS18770 (WP_269040555.1, 229 aa), O0S08_RS19905 (WP_269040779.1, 240 aa)
  uridine(1498) in 16S rRNA + S-adenosyl-L-methionine = N(3)-methyluridine(1498) in 16S rRNA + S-adenosyl-L-homocysteine + H(+)
- RsmG, 16S rRNA G527 N7-methylase RsmG (COG0357; EC 2.1.1.170): O0S08_RS48020 (WP_269036284.1, 213 aa)
  guanosine(527) in 16S rRNA + S-adenosyl-L-methionine = N(7)-methylguanosine(527) in 16S rRNA + S-adenosyl-L-homocysteine
- RmsH, 16S rRNA C1402 N4-methylase RsmH (COG0275; EC 2.1.1.199): O0S08_RS38245 (WP_269034411.1, 323 aa)
  cytidine(1402) in 16S rRNA + S-adenosyl-L-methionine = N(4)-methylcytidine(1402) in 16S rRNA + S-adenosyl-L-homocysteine + H(+)
- RsmI, 16S rRNA C1402 (ribose-2'-O) methylase RsmI (COG0313; EC 2.1.1.198): O0S08_RS43080 (WP_269035352.1, 288 aa)
  cytidine(1402) in 16S rRNA + S-adenosyl-L-methionine = 2'-O-methylcytidine(1402) in 16S rRNA + S-adenosyl-L-homocysteine + H(+)
- RimM, 16S rRNA maturation factor RimM (COG0806): O0S08_RS00915 (WP_269037032.1, 197 aa)
- RsuA, 16S rRNA U516 or 23S rRNA U2605 pseudouridylate synthase RsuA (COG1187; EC 5.4.99.19): O0S08_RS17110 (WP_269040229.1, 197 aa), O0S08_RS21035 (WP_269040987.1, 316 aa), O0S08_RS47290 (WP_269036146.1, 268 aa)
  uridine(516) in 16S rRNA = pseudouridine(516) in 16S rRNA
- YbeY, 16S rRNA maturation RNase YbeY (COG0319): O0S08_RS21780 (WP_269041129.1, 502 aa)
- RlmE, 16S rRNA U1369 methylase RlmE/FtsJ (COG0293): O0S08_RS17280 (WP_269040262.1, 206 aa)
Not found in this genome: IMP4 (COG2136), Nop10 (COG2260), Tsr3 (COG2042), GAR1 (COG3277)

Pathway or system: 16S rRNA modification.
